A KEGG organism pathway
Organism: Candidatus Phycorickettsia trachydisci (Prokaryotes > Bacteria > Alphaproteobacteria > Phycorickettsia)
Derived from the reference map by orthology, which does not show that the pathway is active here.

## Reactions
Acetoacetyl-CoA => Acetyl-CoA. 2 Acetyl-CoA <=> CoA + Acetoacetyl-CoA (R00238, EC 2.3.1.9). Catalysed by acetyl-CoA C-acetyltransferase: phytr_7100.
[Dihydrolipoyllysine-residue succinyltransferase] S-glutaryldihydrolipoyllysine => Glutaryl-CoA. Glutaryl-CoA + Enzyme N6-(dihydrolipoyl)lysine <=> CoA + [Dihydrolipoyllysine-residue succinyltransferase] S-glutaryldihydrolipoyllysine (R02571, EC 2.3.1.61). Catalysed by 2-oxoglutarate dehydrogenase E2 component (dihydrolipoamide succinyltransferase): phytr_5710.
Enzyme N6-(dihydrolipoyl)lysine => Enzyme N6-(lipoyl)lysine. Enzyme N6-(dihydrolipoyl)lysine + NAD+ <=> Enzyme N6-(lipoyl)lysine + NADH + H+ (R07618, EC 1.8.1.4). Catalysed by dihydrolipoyl dehydrogenase: phytr_7120, phytr_8790.

The pathway described above: Lysine degradation - Candidatus Phycorickettsia trachydisci
KEGG pathway ptc00310
Class: Metabolism > Amino acid metabolism
